DTTP biosynthesis in Cognatishimia activa

Class: Pyrimidine metabolism. Proteins placed by automatic annotation (unreviewed entries).

Member: thymidylate synthase (EC 2.1.1.45). Genes: thyA (TA5114_01572, A0A0N7MBL8)
  dUMP + (6R)-5,10-methylene-5,6,7,8-tetrahydrofolate = 7,8-dihydrofolate + dTMP [RHEA:12104]
